Organism: Simonsiella muelleri ATCC 29453. Proteins placed by automatic annotation (unreviewed entries).

Sub-pathway: L-seryl-tRNA(Sec) from L-serine and tRNA(Sec)
Step 1 of 1: serine--tRNA ligase (EC 6.1.1.11). Genes: serS (HMPREF9021_01902, V9HK99)
  tRNA(Ser) + L-serine + ATP = L-seryl-tRNA(Ser) + AMP + diphosphate + H(+) [RHEA:12292]
  tRNA(Sec) + L-serine + ATP = L-seryl-tRNA(Sec) + AMP + diphosphate + H(+) [RHEA:42580]

Pathway: selenocysteinyl-tRNA(Sec) biosynthesis (aminoacyl-trna biosynthesis) in Simonsiella muelleri ATCC 29453.
